A KEGG organism pathway
Organism: Mauremys reevesii (Reeves's turtle) (Eukaryotes > Animals > Reptiles > Testudines)
The steps and any description are KEGG's general ones. This genome's genes are matched to them by orthology.

Reaction sequence 1
1. [Protein]-L-serine => (Xyl)1 (Ser)1. UDP-D-xylose + [Protein]-L-serine <=> UDP + G00154 (R05925, EC 2.4.2.26). Catalysed by protein xylosyltransferase: XYLT1 (120373227), XYLT2 (120383850).
2. (Xyl)1 (Ser)1 => (Gal)1 (Xyl)1 (Ser)1. UDP-D-galactose + G00154 <=> UDP + G00155 (R05926, EC 2.4.1.133). Catalysed by xylosylprotein 4-beta-galactosyltransferase: B4GALT7 (120370135).
3. (Gal)1 (Xyl)1 (Ser)1 => (Gal)2 (Xyl)1 (Ser)1. UDP-D-galactose + G00155 <=> UDP + G00156 (R05927, EC 2.4.1.134). Catalysed by galactosylxylosylprotein 3-beta-galactosyltransferase: B3GALT6 (120387825).
4. (Gal)2 (Xyl)1 (Ser)1 => (Gal)2 (GlcA)1 (Xyl)1 (Ser)1. UDP-D-glucuronate + G00156 <=> UDP + G00157 (R05928, EC 2.4.1.135). Catalysed by galactosylgalactosylxylosylprotein 3-beta-glucuronosyltransferase 3: B3GAT3 (120409148).

Reaction sequence 2
1. (Gal)2 (GlcA)1 (Xyl)1 (Ser)1 => (Gal)2 (GlcA)1 (GlcNAc)1 (Xyl)1 (Ser)1. UDP-N-acetyl-D-glucosamine + G00157 <=> UDP + G00162 (R05930, EC 2.4.1.223). Catalysed by alpha-1,4-N-acetylglucosaminyltransferase EXTL2: EXTL2 (120369843); alpha-1,4-N-acetylglucosaminyltransferase EXTL3: EXTL3 (120401043).
2. (Gal)2 (GlcA)1 (GlcNAc)1 (Xyl)1 (Ser)1 => (Gal)2 (GlcA)2 (GlcNAc)1 (Xyl)1 (Ser)1. UDP-D-glucuronate + G00162 <=> UDP + G00163 (R05935, EC 2.4.1.225). Catalysed by glucuronyl/N-acetylglucosaminyl transferase EXT1: EXTL1 (120389310), EXT1 (120398808); glucuronyl/N-acetylglucosaminyl transferase EXT2: EXT2 (120404543).
3. (Gal)2 (GlcA)2 (GlcNAc)1 (Xyl)1 (Ser)1 => (Gal)2 (GlcA)2 (GlcNAc)2 (Xyl)1 (Ser)1. UDP-N-acetyl-D-glucosamine + G00163 <=> UDP + G00164 (R05936, EC 2.4.1.224). Catalysed by alpha-1,4-N-acetylglucosaminyltransferase EXTL3: EXTL3.

Further reactions
G00164 + UDP-D-glucuronate <=> G00165 + UDP (R10138, EC 2.4.1.225). Catalysed by glucuronyl/N-acetylglucosaminyl transferase EXT1: EXTL1, EXT1; glucuronyl/N-acetylglucosaminyl transferase EXT2: EXT2.
G00165 + UDP-N-acetyl-D-glucosamine <=> G13062 + UDP (R10139, EC 2.4.1.224). Catalysed by glucuronyl/N-acetylglucosaminyl transferase EXT1: EXTL1, EXT1; glucuronyl/N-acetylglucosaminyl transferase EXT2: EXT2.

Other genes on the map
120369179: heparan sulfate glucosamine 3-O-sulfotransferase 1-like [K01024; EC 2.8.2.23]
HS3ST1 (120405515): heparan sulfate glucosamine 3-O-sulfotransferase 1 [K01024; EC 2.8.2.23]
GLCE (120373550): heparosan-N-sulfate-glucuronate 5-epimerase [K01793; EC 5.1.3.17]
HS2ST1 (120369953): heparan sulfate 2-O-sulfotransferase HS2ST1 [K02513; EC 2.8.2.-]
HS6ST1 (120371699): heparan sulfate 6-O-sulfotransferase HS6ST1 [K02514; EC 2.8.2.-]
NDST1 (120369917): heparan sulfate N-deacetylase/N-sulfotransferase NDST1 [K02576; EC 3.5.1.-, 2.8.2.8]
NDST2 (120409080): heparan sulfate N-deacetylase/N-sulfotransferase NDST2 [K02577; EC 3.5.1.-, 2.8.2.8]
120406133: heparan sulfate N-deacetylase/N-sulfotransferase NDST3 [K02578; EC 3.5.1.-, 2.8.2.8]
120406425: heparan sulfate N-deacetylase/N-sulfotransferase NDST4 [K02579; EC 3.5.1.-, 2.8.2.8]
HS3ST2 (120374124): [heparan sulfate]-glucosamine 3-sulfotransferase 2 [K07808; EC 2.8.2.29]
LOC120383787 (120383787): [heparan sulfate]-glucosamine 3-sulfotransferase 3 [K07809; EC 2.8.2.30]
HS3ST3B1 (120383839): [heparan sulfate]-glucosamine 3-sulfotransferase 3 [K07809; EC 2.8.2.30]
HS6ST2 (120372213): heparan sulfate 6-O-sulfotransferase HS6ST2 [K08102; EC 2.8.2.-]
HS6ST3 (120381530): heparan sulfate 6-O-sulfotransferase HS6ST3 [K08103; EC 2.8.2.-]
HS3ST5 (120401343): [heparan sulfate]-glucosamine 3-sulfotransferase 5 [K08104; EC 2.8.2.23]

The pathway described above: Glycosaminoglycan biosynthesis - heparan sulfate / heparin - Mauremys reevesii (Reeves's turtle)
KEGG pathway mrv00534
Class: Metabolism > Glycan biosynthesis and metabolism

Heparan sulfate (HS) and heparin (Hep) are glycosaminoglycans with repeating disaccharide units that consist of alternating residues of alpha-D-glucosamine (GlcN) and uronic acid, the latter being either beta-D-glucuronic acid (GlcA) or alpha-L-iduronic acid (IdoA). In these sugar residues, sulfation modification may be performed at various positions. Structural studies show that Hep possesses a higher degree of sulfation than HS. The biosynthesis of HS/Hep occurs with the addition of the first GlcNAc residue by EXTL3 glycosyltransferase after completion of tetrasaccharide linkage region attached to serine residue of a core protein. The chain polymeraization is then catalyzed by EXT1 and EXT2 transferases. As the chain polymerizes, HS/Hep undergoes a series of modification reactions including N-deacetylation, N-sulfation, epimerization, and subsequently O-sulfation. As final products of biosynthesis, HS is present in the form of hepran sulfate proteoglycan (HSPG) whereas Hep exists as a sugar chain without a core protein. The proteoglycan families with HS, as well as CS (chondroitin sulfate), DS (dermatan sulfate), and KS (keratan sulfate), are composed of two main types depending on the subcellular locations: cell membrane and extracellular matrix. HS/Hep has been shown to bind to a variety of molecules, such as growth factors, chemokines, morphogens, and extracellular matrix components.

Modules complete in this genome
Glycosaminoglycan biosynthesis, linkage tetrasaccharide (M00057)
Glycosaminoglycan biosynthesis, heparan sulfate backbone (M00059)
